# Protein biosynthesis > organelle machinery > mitochondrial ribosome > large ribosomal subunit proteome > component mtRPL7/L12

Organism: Cenchrus purpureus
Source: MapMan bin assignment (PLAZA 5.0)

Genes assigned to this bin (8):
- GWHGAORA003804
- GWHGAORA003824
- GWHGAORA006272
- GWHGAORA015758
- GWHGAORA019535
- GWHGAORA038765
- GWHGAORA049633
- GWHGAORA051046

Identifier: 17.7.1.1.8
Parent bin: Protein biosynthesis > organelle machinery > mitochondrial ribosome > large ribosomal subunit proteome
